One subsystem of EMBL GEMs Chryseobacterium piscicola DSM 21068, a genome-scale metabolic model of Chryseobacterium piscicola DSM 21068: 17 reactions and 12 genes.
The model file names no subsystems; reactions are grouped by the subsystem or pathway that their identifiers have in BiGG, VMH, KEGG or MetaCyc, so a group may be only a fragment of its pathway.

- D-Arabinose 5-phosphate + H2O + Phosphoenolpyruvate -> 3-Deoxy-D-manno-octulosonate 8-phosphate + Phosphate in the cytosol. 3-deoxy -D-manno-octulosonic -acid 8-phosphate synthase (EC 2.5.1.55), encoded by WP_076451310.1.
- H2O + 3-Deoxy-D-manno-octulosonate 8-phosphate -> 3-Deoxy-D-manno-2-octulosonate + Phosphate in the cytosol. 3-deoxy-manno-octulosonate-8-phosphatase (EC 3.1.3.45), encoded by WP_076448866.1.
- CTP + 3-Deoxy-D-manno-2-octulosonate -> CMP-3-deoxy-D-manno-octulosonate + Diphosphate in the cytosol. 3-deoxy-manno-octulosonate cytidylyltransferase (EC 2.7.7.38), encoded by WP_076450637.1.
- CMP-3-deoxy-D-manno-octulosonate + 2,3,2'3'-Tetrakis(beta-hydroxymyristoyl)-D-glucosaminyl-1,6-beta-D-glucosamine 1,4'-bisphosphate -> CMP + H+ + KDO-lipid IV(A) in the cytosol. 3-deoxy-D-manno-octulosonic acid transferase (EC 2.4.99.12), encoded by WP_076452155.1.
- CMP-3-deoxy-D-manno-octulosonate + KDO-lipid IV(A) -> CMP + H+ + KDO(2)-lipid IV(A) in the cytosol. 3-deoxy-D-manno-octulosonic acid transferase (EC 2.4.99.13), encoded by WP_076452155.1.
- Dodecanoyl-ACP (n-C12:0ACP) + KDO(2)-lipid IV(A) -> Acyl carrier protein + KDO(2)-lipid IV(A) with laurate in the cytosol. Endotoxin Synthesis (lauroyl transferase) (EC 2.3.1.241), no gene assigned.
- (R)-3-Hydroxytetradecanoyl-[acyl-carrier protein] + UDP-N-acetyl-D-glucosamine <-> Acyl carrier protein + UDP-3-O-(3-hydroxytetradecanoyl)-N-acetylglucosamine in the cytosol. UDP-N-acetylglucosamine acyltransferase (EC 2.3.1.129), encoded by WP_076452331.1 or (WP_002976354.1 and WP_076452331.1).
- H2O + UDP-3-O-(3-hydroxytetradecanoyl)-N-acetylglucosamine -> Acetate + UDP-3-O-(3-hydroxytetradecanoyl)-D-glucosamine in the cytosol. UDP-3-O-acetylglucosamine deacetylase (EC 3.5.1.108), encoded by WP_076452330.1.
- (R)-3-Hydroxytetradecanoyl-[acyl-carrier protein] + UDP-3-O-(3-hydroxytetradecanoyl)-D-glucosamine -> Acyl carrier protein + H+ + UDP-2,3-bis(3-hydroxytetradecanoyl)glucosamine in the cytosol. UDP-3-O-(3-hydroxymyristoyl)glucosamine acyltransferase (EC 2.3.1.191), encoded by WP_076452329.1.
- 2,3-Bis(3-hydroxytetradecanoyl)-beta-D-glucosaminyl 1-phosphate + UDP-2,3-bis(3-hydroxytetradecanoyl)glucosamine -> H+ + Lipid A Disaccharide + UDP in the cytosol. Lipid A disaccaride synthase (EC 2.4.1.182), encoded by WP_076452223.1.
- ATP + Lipid A Disaccharide -> ADP + H+ + 2,3,2'3'-Tetrakis(beta-hydroxymyristoyl)-D-glucosaminyl-1,6-beta-D-glucosamine 1,4'-bisphosphate in the cytosol. Tetraacyldisaccharide 4'kinase (EC 2.7.1.130), encoded by WP_076451450.1.
- H2O + UDP-2,3-bis(3-hydroxytetradecanoyl)glucosamine -> 2 H+ + 2,3-Bis(3-hydroxytetradecanoyl)-beta-D-glucosaminyl 1-phosphate + UMP in the cytosol. UDP-sugar hydrolase (EC 3.6.1.54), encoded by WP_076451559.1.
- KDO(2)-lipid IV(A) with laurate + Myristoyl-ACP (n-C14:0ACP) -> Acyl carrier protein + KDO(2)-lipid (A) in the cytosol. Endotoxin Synthesis (myristoyl transferase) (EC 2.3.1.243), no gene assigned.
- ATP [cytosol] + H2O [cytosol] + KDO(2)-lipid (A) [cytosol] -> ADP [cytosol] + H+ [cytosol] + Phosphate [cytosol] + KDO(2)-lipid (A) [periplasm]. Lipid A transport via ABC system (periplasm), encoded by WP_076449244.1.
- KDO(2)-lipid (A) + Phosphatidylethanolamine (dihexadec-9enoyl, n-C16:1) -> 1,2-Diacyl-sn-glycerol (dihexadec-9-enoyl, n-C16:1) + Phosphoethanolamine KDO(2)-lipid (A) in the periplasm. Phosphoethanolamine transferase (c-C16:1), no gene assigned.
- Phosphoethanolamine KDO(2)-lipid (A) [periplasm] -> Phosphoethanolamine KDO(2)-lipid (A) [extracellular space]. Phosphoethanolamine lipid A transport via vector (periplasm to extracellular), no gene assigned.
- KDO(2)-lipid (A) + Phosphatidylethanolamine (dioctadec-11-enoyl, n-C18:1) -> 1,2-Diacyl-sn-glycerol (dioctadec-11-enoyl, n-C18:1) + Phosphoethanolamine KDO(2)-lipid (A) in the periplasm. Phosphoethanolamine transferase (c-C16:1), no gene assigned.

Subsystem: Lipopolysaccharide Biosynthesis / Recycling